Organism: Prasinoderma coloniale
Source: MapMan bin assignment (PLAZA 5.0)

Pseudouridine synthase component Nap57/CBF5 (1):
PRCOL_00003441

Core component Gar1 (1):
PRCOL_00005119

Core component Nop10 (1):
PRCOL_00002782

MapMan bin: Protein biosynthesis > ribosome biogenesis > rRNA biosynthesis > post-transcriptional rRNA modification > pseudouridylation > H/ACA small nucleolar ribonucleoprotein (snoRNP) rRNA pseudouridylation complex
Identifier: 17.1.1.2.2.1
Parent bin: Protein biosynthesis > ribosome biogenesis > rRNA biosynthesis > post-transcriptional rRNA modification > pseudouridylation
Child terms with annotated genes: Protein biosynthesis > ribosome biogenesis > rRNA biosynthesis > post-transcriptional rRNA modification > pseudouridylation > H/ACA small nucleolar ribonucleoprotein (snoRNP) rRNA pseudouridylation complex > pseudouridine synthase component Nap57/CBF5 (1); Protein biosynthesis > ribosome biogenesis > rRNA biosynthesis > post-transcriptional rRNA modification > pseudouridylation > H/ACA small nucleolar ribonucleoprotein (snoRNP) rRNA pseudouridylation complex > core component Gar1 (1); Protein biosynthesis > ribosome biogenesis > rRNA biosynthesis > post-transcriptional rRNA modification > pseudouridylation > H/ACA small nucleolar ribonucleoprotein (snoRNP) rRNA pseudouridylation complex > core component Nop10 (1)
